Pathway: Stilbenoid, diarylheptanoid and gingerol biosynthesis - Pyrus x bretschneideri (Chinese white pear)
KEGG pathway pxb00945
Organism: Pyrus x bretschneideri (Chinese white pear) (Eukaryotes > Plants > Eudicots > Rose family)
The steps and any description are KEGG's general ones. This genome's genes are matched to them by orthology.
Class: Metabolism > Biosynthesis of other secondary metabolites

Reactions:
* Cinnamoyl-CoA => p-Coumaroyl-CoA. Cinnamoyl-CoA + [Reduced NADPH---hemoprotein reductase] + Oxygen <=> p-Coumaroyl-CoA + [Oxidized NADPH---hemoprotein reductase] + H2O (R08815, EC 1.14.14.91). Catalysed by trans-cinnamate 4-monooxygenase: 103945990, 103945999, 103963306.
* p-Coumaroyl-CoA => 4-Coumaroylshikimate. p-Coumaroyl-CoA + Shikimate <=> CoA + 4-Coumaroylshikimate (R02416, EC 2.3.1.133). Catalysed by shikimate O-hydroxycinnamoyltransferase: HCT3 (103945380), 103934740, 103934745, 103949358, 103949878, 103945376, 103948996, 103955861, 103955862, 103955880, 103960633, 103960622, 103955102, 103964288, 103951832.
* 4-Coumaroylshikimate => 5-O-Caffeoylshikimic acid. 4-Coumaroylshikimate + [Reduced NADPH---hemoprotein reductase] + Oxygen <=> 5-O-Caffeoylshikimic acid + [Oxidized NADPH---hemoprotein reductase] + H2O (R06582, EC 1.14.14.96). Catalysed by 5-O-(4-coumaroyl)-D-quinate 3'-monooxygenase: 103946365, 103946366, 103944996, 103944997, 103944999.
* 5-O-Caffeoylshikimic acid => Caffeoyl-CoA. 5-O-Caffeoylshikimic acid + CoA <=> Caffeoyl-CoA + Shikimate (R07433, EC 2.3.1.133). Catalysed by shikimate O-hydroxycinnamoyltransferase: HCT3, 103934740, 103934745, 103949358, 103949878, 103945376, 103948996, 103955861, 103955862, 103955880, 103960633, 103960622, 103955102, 103964288, 103951832.
* Caffeoyl-CoA => Feruloyl-CoA. S-Adenosyl-L-methionine + Caffeoyl-CoA <=> S-Adenosyl-L-homocysteine + Feruloyl-CoA (R01942, EC 2.1.1.104). Catalysed by caffeoyl-CoA O-methyltransferase: 103933993, 103936907, 103936908.
* p-Coumaroyl-CoA => p-Coumaroyl quinic acid. p-Coumaroyl-CoA + Quinate <=> CoA + p-Coumaroyl quinic acid (R07432, EC 2.3.1.133). Catalysed by shikimate O-hydroxycinnamoyltransferase: HCT3, 103934740, 103934745, 103949358, 103949878, 103945376, 103948996, 103955861, 103955862, 103955880, 103960633, 103960622, 103955102, 103964288, 103951832.
* p-Coumaroyl quinic acid => Chlorogenate. p-Coumaroyl quinic acid + [Reduced NADPH---hemoprotein reductase] + Oxygen <=> Chlorogenate + [Oxidized NADPH---hemoprotein reductase] + H2O (R04342, EC 1.14.14.96). Catalysed by 5-O-(4-coumaroyl)-D-quinate 3'-monooxygenase: 103946365, 103946366, 103944996, 103944997, 103944999.
* Chlorogenate => Caffeoyl-CoA. Caffeoyl-CoA + Quinate <=> CoA + Chlorogenate (R01945, EC 2.3.1.133). Catalysed by shikimate O-hydroxycinnamoyltransferase: HCT3, 103934740, 103934745, 103949358, 103949878, 103945376, 103948996, 103955861, 103955862, 103955880, 103960633, 103960622, 103955102, 103964288, 103951832.
